lipid metabolism
Eucalyptus grandis, MapMan bin assignment (MapMan 3, Phytozome 201)

Identifier: 11.1025
Parent bin: lipid metabolism

Genes assigned to this bin (1):
- acetyl-coa
